A KEGG organism pathway
Organism: Enterococcus rotai (Prokaryotes > Bacteria > Bacilli > Enterococcus)
The steps and any description are KEGG's general ones. This genome's genes are matched to them by orthology.
Only part of this genome's gene assignments is listed here.

Reactions
* Acetoacetyl-[acp] <=> (3R)-3-Hydroxybutanoyl-[acyl-carrier protein]. (3R)-3-Hydroxybutanoyl-[acyl-carrier protein] + NADP+ <=> Acetoacetyl-[acp] + NADPH + H+ (R04533, EC 1.1.1.100). Catalysed by 3-oxoacyl-[acyl-carrier protein] reductase: ATZ35_01350.
* 3-Oxohexanoyl-[acp] <=> (3R)-3-Hydroxyhexanoyl-[acyl-carrier protein]. (3R)-3-Hydroxyhexanoyl-[acyl-carrier protein] + NADP+ <=> 3-Oxohexanoyl-[acp] + NADPH + H+ (R04953, EC 1.1.1.100). Catalysed by 3-oxoacyl-[acyl-carrier protein] reductase: ATZ35_01350.
* 3-Oxooctanoyl-[acp] <=> (3R)-3-Hydroxyoctanoyl-[acyl-carrier protein]. (3R)-3-Hydroxyoctanoyl-[acyl-carrier protein] + NADP+ <=> 3-Oxooctanoyl-[acp] + NADPH + H+ (R04536, EC 1.1.1.100). Catalysed by 3-oxoacyl-[acyl-carrier protein] reductase: ATZ35_01350.
* 3-Oxodecanoyl-[acp] <=> (3R)-3-Hydroxydecanoyl-[acyl-carrier protein]. (3R)-3-Hydroxydecanoyl-[acyl-carrier protein] + NADP+ <=> 3-Oxodecanoyl-[acp] + NADPH (R04534, EC 1.1.1.100). Catalysed by 3-oxoacyl-[acyl-carrier protein] reductase: ATZ35_01350.
* 3-Oxododecanoyl-[acp] <=> (3R)-3-Hydroxydodecanoyl-[acyl-carrier protein]. (3R)-3-Hydroxydodecanoyl-[acyl-carrier protein] + NADP+ <=> 3-Oxododecanoyl-[acp] + NADPH + H+ (R04964, EC 1.1.1.100). Catalysed by 3-oxoacyl-[acyl-carrier protein] reductase: ATZ35_01350.
* 3-Oxotetradecanoyl-[acp] <=> (3R)-3-Hydroxytetradecanoyl-[acyl-carrier protein]. (3R)-3-Hydroxytetradecanoyl-[acyl-carrier protein] + NADP+ <=> 3-Oxotetradecanoyl-[acp] + NADPH + H+ (R04566, EC 1.1.1.100). Catalysed by 3-oxoacyl-[acyl-carrier protein] reductase: ATZ35_01350.
* 3-Oxohexadecanoyl-[acp] <=> (3R)-3-Hydroxypalmitoyl-[acyl-carrier protein]. (3R)-3-Hydroxypalmitoyl-[acyl-carrier protein] + NADP+ <=> 3-Oxohexadecanoyl-[acp] + NADPH + H+ (R04543, EC 1.1.1.100). Catalysed by 3-oxoacyl-[acyl-carrier protein] reductase: ATZ35_01350.
* 3-Oxoacyl-[acyl-carrier protein] <=> (3R)-3-Hydroxyacyl-[acyl-carrier protein]. (3R)-3-Hydroxyacyl-[acyl-carrier protein] + NADP+ <=> 3-Oxoacyl-[acyl-carrier protein] + NADPH + H+ (R02767, EC 1.1.1.100). Catalysed by 3-oxoacyl-[acyl-carrier protein] reductase: ATZ35_01350.
* 3-Oxostearoyl-[acp] <=> (3R)-3-Hydroxyoctadecanoyl-[acyl-carrier protein]. 3-Oxostearoyl-[acp] + NADPH + H+ <=> (3R)-3-Hydroxyoctadecanoyl-[acyl-carrier protein] + NADP+ (R07763, EC 1.1.1.100). Catalysed by 3-oxoacyl-[acyl-carrier protein] reductase: ATZ35_01350.

Name of this pathway: Fatty acid biosynthesis - Enterococcus rotai
KEGG pathway erx00061
Class: Metabolism > Lipid metabolism

Modules complete in this genome
* Fatty acid biosynthesis, elongation (M00083)
